Carbon fixation in photosynthetic organisms - Methanosalsum zhilinae
KEGG pathway mzh00710
Organism: Methanosalsum zhilinae (Prokaryotes > Archaea > Methanobacteriota > Methanosalsum)
Derived from the reference map by orthology, which does not show that the pathway is active here.
Class: Metabolism > Energy metabolism

## CAM (Crassulacean acid metabolism), dark (module M00168, complete in this genome)
1. Phosphoenolpyruvate + CO2 => Oxaloacetate. Orthophosphate + Oxaloacetate <=> H2O + Phosphoenolpyruvate + CO2 (R00345, EC 4.1.1.31). Catalysed by phosphoenolpyruvate carboxylase: Mzhil_0941.
2. Oxaloacetate => (S)-Malate. (S)-Malate + NAD+ <=> Oxaloacetate + NADH + H+ (R00342, EC 1.1.1.37). Catalysed by malate dehydrogenase: Mzhil_1752.

## Reductive pentose phosphate cycle (Calvin cycle) (module M00165, partly present)
1. CO2 + D-Ribulose 1,5-bisphosphate => 3-Phospho-D-glycerate. D-Ribulose 1,5-bisphosphate + CO2 + H2O <=> 2 3-Phospho-D-glycerate (R00024, EC 4.1.1.39). Catalysed by ribulose-bisphosphate carboxylase large chain: Mzhil_0258.
2. 3-Phospho-D-glycerate => 3-Phospho-D-glyceroyl phosphate. ATP + 3-Phospho-D-glycerate <=> ADP + 3-Phospho-D-glyceroyl phosphate (R01512, EC 2.7.2.3). Catalysed by phosphoglycerate kinase: Mzhil_0829.
3. 3-Phospho-D-glyceroyl phosphate => D-Glyceraldehyde 3-phosphate. D-Glyceraldehyde 3-phosphate + Orthophosphate + NAD+ <=> 3-Phospho-D-glyceroyl phosphate + NADH + H+ (R01061, EC 1.2.1.59). Catalysed by glyceraldehyde-3-phosphate dehydrogenase (NAD(P)+) (phosphorylating): Mzhil_1145. Alternatively: D-Glyceraldehyde 3-phosphate + Orthophosphate + NADP+ <=> 3-Phospho-D-glyceroyl phosphate + NADPH + H+ (R01063, EC 1.2.1.59). Catalysed by glyceraldehyde-3-phosphate dehydrogenase (NAD(P)+) (phosphorylating): Mzhil_1145.
4. D-Glyceraldehyde 3-phosphate <=> Glycerone phosphate (R01015, EC 5.3.1.1). Catalysed by triosephosphate isomerase (TIM): Mzhil_0263.
5. D-Glyceraldehyde 3-phosphate + Glycerone phosphate => D-Fructose 1,6-bisphosphate. D-Fructose 1,6-bisphosphate <=> Glycerone phosphate + D-Glyceraldehyde 3-phosphate (R01068, EC 4.1.2.13). Catalysed by fructose-bisphosphate aldolase, class II: Mzhil_1866.
6. D-Fructose 1,6-bisphosphate => D-Fructose 6-phosphate. D-Fructose 1,6-bisphosphate + H2O <=> D-Fructose 6-phosphate + Orthophosphate (R00762, EC 3.1.3.11). Catalysed by fructose-1,6-bisphosphatase II: Mzhil_0841.
7. D-Fructose 6-phosphate + D-Glyceraldehyde 3-phosphate => D-Erythrose 4-phosphate + D-Xylulose 5-phosphate. Reaction R01067. No gene is listed for this step.
8. D-Erythrose 4-phosphate + Glycerone phosphate => Sedoheptulose 1,7-bisphosphate. Sedoheptulose 1,7-bisphosphate <=> Glycerone phosphate + D-Erythrose 4-phosphate (R01829, EC 4.1.2.13). Catalysed by fructose-bisphosphate aldolase, class II: Mzhil_1866.
9. From the product of step 7: D-Erythrose 4-phosphate + D-Fructose 6-phosphate => Sedoheptulose 7-phosphate + D-Glyceraldehyde 3-phosphate. Reaction R08575. No gene is listed for this step.
10. From the product of step 8: Sedoheptulose 1,7-bisphosphate => Sedoheptulose 7-phosphate. Reaction R01845. No gene is listed for this step.
11. Sedoheptulose 7-phosphate + D-Glyceraldehyde 3-phosphate => D-Ribose 5-phosphate + D-Xylulose 5-phosphate. Reaction R01641. No gene is listed for this step.
12. D-Ribose 5-phosphate <=> D-Ribulose 5-phosphate (R01056, EC 5.3.1.6). Catalysed by ribose 5-phosphate isomerase A: Mzhil_1109.
13. From the product of step 11: D-Xylulose 5-phosphate => D-Ribulose 5-phosphate. Reaction R01529. No gene is listed for this step.
14. D-Ribulose 5-phosphate => D-Ribulose 1,5-bisphosphate. Reaction R01523. No gene is listed for this step.

## Further reactions
  Pyruvate => Phosphoenolpyruvate. ATP + Pyruvate + Orthophosphate <=> AMP + Phosphoenolpyruvate + Diphosphate (R00206, EC 2.7.9.1). Catalysed by pyruvate, orthophosphate dikinase: Mzhil_1159.

## Modules complete in this genome
  CAM (Crassulacean acid metabolism), dark (M00168)
